Valine, leucine, and isoleucine metabolism in Lactobacillus panis DSM 6035
Subsystem of AGORA2 Lactobacillus panis DSM 6035, a genome-scale metabolic model of Lactobacillus panis DSM 6035, version 2.01. It holds 8 reactions and 4 genes.
Reactions are grouped by the subsystem they have in other AGORA2 strains.

1. 2-Acetolactate pyruvate-lyase (carboxylating) (ACLS_b), EC 2.2.1.6
   (S)-2-Acetolactate + Thiamine diphosphate <-> Hydroxy ethyl Thiamin diphosphate + Pyruvate  (cytoplasm)
   Genes: FD32_RS00510
   MetaNetX MNXR70454

2. pyruvatethiamin diphosphate acetaldehydetransferase (ACLS_a), EC 2.2.1.6
   H+ + Pyruvate + Thiamine diphosphate -> CO2 + Hydroxy ethyl Thiamin diphosphate  (cytoplasm)
   Genes: FD32_RS00510 or (FD32_RS08160 and unknown gene)
   MetaNetX MNXR73600

3. 3 hydroxyisobutyrate dehydrogenase (HIBD), EC 1.1.1.31
   3-hydroxy-2-methylpropanoate + NAD+ -> 2-methyl-3-oxopropanoate + H+ + NADH  (cytoplasm)
   Genes: FD32_RS06750
   MetaNetX MNXR2960

4. L-leucine:NAD+ oxidoreductase(deaminating) (LLEUDr), EC 1.4.1.9
   H2O + L-leucine + NAD+ <-> 4-methyl-2-oxopentanoate + H+ + NADH + Ammonium  (cytoplasm)
   MetaNetX MNXR93704

5. 2-oxoisovalerate dehydrogenase (acylating; 4-methyl-2-oxopentaoate) (OIVD1r), EC 1.2.1.25
   4-methyl-2-oxopentanoate + CoA + NAD+ <-> CO2 + Isovaleryl-CoA + NADH  (cytoplasm)
   MetaNetX MNXR3955

6. Lipoamide synthase (LPAMS), EC 1.2.4.1
   S-Acetyldihydrolipoamide + Thiamine diphosphate -> Hydroxy ethyl Thiamin diphosphate + lipoamide  (cytoplasm)
   Genes: FD32_RS08160 and unknown gene
   MetaNetX MNXR79609

7. 2-Methylacetyl-CoA thiolase (MACCOAT), EC 2.3.1.16
   2-methylacetoacetyl-CoA(4-) + CoA -> Acetyl-CoA + Propanoyl-CoA  (cytoplasm)
   Genes: FD32_RS03475
   MetaNetX MNXR342

8. 2-oxoisovalerate dehydrogenase (acylating; 3-methyl-2-oxopentanoate) (OIVD3), EC 1.2.1.25
   3-methyl-2-oxopentanoate + CoA + NAD+ -> 2-methylbutanoyl-CoA(4-) + CO2 + NADH  (cytoplasm)
   MetaNetX MNXR79602